3-deoxy-D-manno-octulosonate biosynthesis in Candidatus Vecturithrix granuli

Class: Carbohydrate biosynthesis. Proteins placed by automatic annotation (unreviewed entries).

Sub-pathway: 3-deoxy-D-manno-octulosonate from D-ribulose 5-phosphate
Step 2 of 3: 3-deoxy-8-phosphooctulonate synthase (EC 2.5.1.55). Genes: U27_00100 (A0A081C6K4)
  D-arabinose 5-phosphate + phosphoenolpyruvate + H2O = 3-deoxy-alpha-D-manno-2-octulosonate-8-phosphate + phosphate [RHEA:14053]
